Organism: Beta vulgaris subsp. vulgaris
Source: MapMan bin assignment (MapMan store resource 534)

Genes assigned to this bin (6):
bv1_012760_ojtf, bv4_087110_zezx, bv4_087130_uuid, bv6_129890_iqmi, bv6_137370_orup, bv7_158650_casm

MapMan bin: Protein homeostasis > proteolysis > serine-type peptidase activities > S28-class serine carboxypeptidase
Identifier: 19.4.2.7
Parent bin: Protein homeostasis > proteolysis > serine-type peptidase activities
